Organism: Oryza sativa Japonica Group

Ligands in cell-cell communication lists:
1. Os06g0548100: listed by PlantPhoneDB; from orthologs
2. Os06g0548200: listed by PlantPhoneDB; from orthologs
3. Os06g0548800: listed by PlantPhoneDB; from orthologs
4. Os06g0549600: listed by PlantPhoneDB; from orthologs
5. Os06g0549633: listed by PlantPhoneDB; from orthologs
6. Os06g0549900: listed by PlantPhoneDB; from orthologs
7. Q5Z952: listed by PlantPhoneDB; from orthologs
8. Q5Z964: listed by PlantPhoneDB; from orthologs

Receptor: Os07g0442900
Protein name: CASP-like protein 1D1